Organism: Actinobacillus succinogenes 130Z. Proteins placed by automatic annotation (unreviewed entries).

Sub-pathway: malonyl-CoA from acetyl-CoA
Step 1 of 1: biotin carboxylase (EC 6.3.4.14). Genes: Asuc_0643 (A6VM19)
  N(6)-biotinyl-L-lysyl-[protein] + hydrogencarbonate + ATP = N(6)-carboxybiotinyl-L-lysyl-[protein] + ADP + phosphate + H(+) [RHEA:13501]

Pathway: malonyl-CoA biosynthesis (lipid metabolism) in Actinobacillus succinogenes 130Z.
